Peptidoglycan recycling in Photorhabdus thracensis

Class: Cell wall biogenesis. Proteins placed by automatic annotation (unreviewed entries).

Member: anhydro-N-acetylmuramic acid kinase (EC 2.7.1.170). Genes: anmK (VY86_18560, A0A0F7LVK1)
  1,6-anhydro-N-acetyl-beta-muramate + ATP + H2O = N-acetyl-D-muramate 6-phosphate + ADP + H(+) [RHEA:24952]
Member: N-acetylmuramic acid 6-phosphate etherase (EC 4.2.1.126). Genes: murQ (VY86_06085, A0A0F7LM57)
  N-acetyl-D-muramate 6-phosphate + H2O = N-acetyl-D-glucosamine 6-phosphate + (R)-lactate [RHEA:26410]
Member: UDP-N-acetylmuramate L-alanyl-gamma-D-glutamyl-meso-2,6-diaminoheptanedioate ligase (EC 6.3.2.45). Genes: mpl (VY86_10245, A0A0F7LPB8)
  UDP-N-acetyl-alpha-D-muramate + L-alanyl-gamma-D-glutamyl-meso-2,6-diaminopimelate + ATP = UDP-N-acetyl-alpha-D-muramoyl-L-alanyl-gamma-D-glutamyl-meso-2,6-diaminopimelate + ADP + phosphate + H(+) [RHEA:29563]
Other members. Genes: nagZ (VY86_17200, A0A0F7LSC2)
